Tetrahydrofolate interconversion in Psychrobacter piscatorii

Class: One-carbon metabolism. Proteins placed by automatic annotation (unreviewed entries).

Member: glycine hydroxymethyltransferase (EC 2.1.2.1). Genes: glyA (AS194_09980, A0A0T6DQ12)
  (6R)-5,10-methylene-5,6,7,8-tetrahydrofolate + glycine + H2O = (6S)-5,6,7,8-tetrahydrofolate + L-serine [RHEA:15481]
Member: methylenetetrahydrofolate reductase (NADH) (EC 1.5.1.54); methylenetetrahydrofolate reductase [NAD(P)H] (EC 1.5.1.20). Genes: AS194_09265 (A0A0T6DRL0)
  (6S)-5-methyl-5,6,7,8-tetrahydrofolate + NAD(+) = (6R)-5,10-methylene-5,6,7,8-tetrahydrofolate + NADH + H(+) [RHEA:19821]
Member: methylenetetrahydrofolate dehydrogenase (NADP(+)) (EC 1.5.1.5); methenyltetrahydrofolate cyclohydrolase (EC 3.5.4.9). Genes: folD (AS194_06825, A0A0T6DSA2)
  (6R)-5,10-methylene-5,6,7,8-tetrahydrofolate + NADP(+) = (6R)-5,10-methenyltetrahydrofolate + NADPH [RHEA:22812]
  (6R)-5,10-methenyltetrahydrofolate + H2O = (6R)-10-formyltetrahydrofolate + H(+) [RHEA:23700]
